Proteasome - Scedosporium apiospermum
KEGG pathway sapo03050
Organism: Scedosporium apiospermum (Eukaryotes > Fungi > Ascomycetes > Sordariomycetes)
Projected from a reference pathway through KEGG orthologs, so not all of it need apply to this organism.
Class: Genetic Information Processing > Folding, sorting and degradation

The proteasome is a protein-destroying apparatus involved in many essential cellular functions, such as regulation of cell cycle, cell differentiation, signal transduction pathways, antigen processing for appropriate immune responses, stress signaling, inflammatory responses, and apoptosis. It is capable of degrading a variety of cellular proteins in a rapid and timely fashion and most substrate proteins are modified by ubiquitin before their degradation by the proteasome. The proteasome is a large protein complex consisting of a proteolytic core called the 20S particle and ancillary factors that regulate its activity in various ways. The most common form is the 26S proteasome containing one 20S core particle and two 19S regulatory particles that enable the proteasome to degrade ubiquitinated proteins by an ATP-dependent mechanism. Another form is the immunoproteasome containing two 11S regulatory particles, PA28 alpha and PA28 beta, which are induced by interferon gamma under the conditions of intensified immune response. Other regulatory particles include PA28 gamma and PA200. Although PA28 gamma also belongs to a family of activators of the 20S proteasome, it is localized within the nucleus and forms a homoheptamer. PA28 gamma has been implicated in the regulation of cell cycle progression and apoptosis. PA200 has been identified as a large nuclear protein that stimulates proteasomal hydrolysis of peptides.

## Genes
SAPIO_CDS3878: 26S proteasome non-ATPase regulatory subunit 3 [K03033]
SAPIO_CDS3094: hypothetical protein [K06693]
SAPIO_CDS10109: 26S proteasome non-ATPase regulatory subunit 12 [K03035]
SAPIO_CDS1008: putative 26S proteasome regulatory subunit rpn6 [K03036]
SAPIO_CDS9337: Proteasome regulatory particle, non-ATPase-like protein [K03037]
SAPIO_CDS7867: 26S proteasome regulatory subunit rpn-8 [K03038]
SAPIO_CDS1793: putative 26S proteasome regulatory subunit rpn9 [K03039]
SAPIO_CDS1373: Mov34/MPN/PAD-1 family protein [K03030]
SAPIO_CDS1782: GANP/Nin1/mts3/eIF-3 p25 family protein [K03031]
SAPIO_CDS0032: hypothetical protein [K10881]
SAPIO_CDS3526: Uncharacterized protein [K03029]
SAPIO_CDS7213: 26S proteasome regulatory subunit rpn-1 [K03028]
SAPIO_CDS4342: 26S proteasome regulatory subunit rpn2 [K03032]
SAPIO_CDS3263: hypothetical protein [K06691]
SAPIO_CDS3383: 26S protease regulatory subunit 7-like protein [K03061]
SAPIO_CDS0450: 26S protease regulatory subunit 4-like protein [K03062]
SAPIO_CDS1067: 26S protease regulatory subunit 8-like protein [K03066]
SAPIO_CDS3135: hypothetical protein [K03064]
SAPIO_CDS0023: 26S protease regulatory subunit 6A [K03065]
SAPIO_CDS5031: 26S protease regulatory subunit 6B-like protein [K03063]
SAPIO_CDS9401: GPI mannosyltransferase [K06699]
SAPIO_CDS10856: hypothetical protein [K02730; EC 3.4.25.1]
SAPIO_CDS1054: hypothetical protein [K02726; EC 3.4.25.1]
SAPIO_CDS9041: hypothetical protein [K02728; EC 3.4.25.1]
SAPIO_CDS5747: hypothetical protein [K02731; EC 3.4.25.1]
SAPIO_CDS7128: hypothetical protein [K02729; EC 3.4.25.1]
SAPIO_CDS3035: Proteasome subunit alpha type [K02725; EC 3.4.25.1]
SAPIO_CDS3565: putative proteasome subunit alpha type-7 [K02727; EC 3.4.25.1]
SAPIO_CDS0668: hypothetical protein [K02738; EC 3.4.25.1]
SAPIO_CDS3258: putative proteasome subunit beta type-2 [K02739; EC 3.4.25.1]
SAPIO_CDS3666: hypothetical protein [K02735; EC 3.4.25.1]
SAPIO_CDS3031: hypothetical protein [K02734; EC 3.4.25.1]
SAPIO_CDS3640: Proteasome subunit beta type-5 [K02737; EC 3.4.25.1]
SAPIO_CDS5062: Proteasome subunit beta type-6 [K02732; EC 3.4.25.1]
SAPIO_CDS3133: putative proteasome subunit beta type-7 [K02736; EC 3.4.25.1]
SAPIO_CDS9770: hypothetical protein [K11599]
